Valine, leucine, and isoleucine metabolism in Treponema phagedenis 4A
Subsystem of EMBL GEMs Treponema phagedenis 4A, a genome-scale metabolic model of Treponema phagedenis 4A. It holds 5 reactions and 2 genes.
The model file names no subsystems; reactions are grouped by the subsystem or pathway that their identifiers have in BiGG, VMH, KEGG or MetaCyc, so a group may be only a fragment of its pathway.

1. 3-hydroxyisobutyryl-CoA hydrolase (3HBCOAHL), EC 3.1.2.4
   H2O + (S)-3-Hydroxyisobutyryl-CoA → CoA + H+ + 3-Hydroxy-2-methylpropanoate  (cytosol)

2. 3-hydroxyisobutyrate dehydrogenase (HIBDkt), EC 1.1.1.35
   NAD+ + 3-Hydroxy-2-methylpropanoate → H+ + NADH + (S)-Methylmalonate semialdehyde  (cytosol)

3. Acyl CoA dehydrogenase  isobutyryl CoA (ACOADH2), EC 1.3.99.2
   O2 + 2 Isobutyryl-CoA → 2 H2O + 2 2-Methylprop-2-enoyl-CoA  (cytosol)
   Genes: FUT79_RS02780

4. L leucine dehydrogenase (LLEUDr), EC 1.4.1.9
   H2O + L-Leucine + NAD+ ⇌ 4-Methyl-2-oxopentanoate + H+ + NADH + Ammonium  (cytosol)

5. L-threonine deaminase (THRD_L), EC 4.3.1.19
   L-Threonine → 2-Oxobutanoate + Ammonium  (cytosol)
   Genes: ilvA